A KEGG organism pathway
Organism: Pseudoalteromonas piscicida (Prokaryotes > Bacteria > other Gammaproteobacteria > Pseudoalteromonas)
Projected from a reference pathway through KEGG orthologs, so not all of it need apply to this organism.

[Reactions]
- 3-[(3aS,4S,5R,7aS)-5-Hydroxy-7a-methyl-1-oxooctahydro-1H-inden-4-yl]-3-oxopropanoyl-CoA => Acetyl-CoA + (3aS,4S,5R,7aS)-5-Hydroxy-7a-methyl-1-oxooctahydro-1H-indene-4-carboxyl-CoA. 3-[(3aS,4S,5R,7aS)-5-Hydroxy-7a-methyl-1-oxooctahydro-1H-inden-4-yl]-3-oxopropanoyl-CoA + CoA <=> (3aS,4S,5R,7aS)-5-Hydroxy-7a-methyl-1-oxooctahydro-1H-indene-4-carboxyl-CoA + Acetyl-CoA (R13479, EC 2.3.1.16). Catalysed by acetyl-CoA acyltransferase: B1L02_00045, fadI (B1L02_19250).
- 9-Carboxy-6-methyl-3,7-dioxononanoyl-CoA => Acetyl-CoA + 7-Carboxy-4-methyl-5-oxoheptanoyl-CoA. 9-Carboxy-6-methyl-3,7-dioxononanoyl-CoA + CoA <=> 7-Carboxy-4-methyl-5-oxoheptanoyl-CoA + Acetyl-CoA (R13483, EC 2.3.1.16). Catalysed by acetyl-CoA acyltransferase: B1L02_00045, fadI.
- 3,24-Dioxocholest-4-en-26-oyl-CoA => Propanoyl-CoA + 3-Oxochol-4-en-24-oyl-CoA. 3,24-Dioxocholest-4-en-26-oyl-CoA + CoA <=> 3-Oxochol-4-en-24-oyl-CoA + Propanoyl-CoA (R13467, EC 2.3.1.16). Catalysed by acetyl-CoA acyltransferase: B1L02_00045, fadI.
- 3,22-Dioxochol-4-en-24-oyl-CoA => Acetyl-CoA + 3-Oxopregnene-20-carboxyl-CoA. 3,22-Dioxochol-4-en-24-oyl-CoA + CoA <=> 3-Oxopregnene-20-carboxyl-CoA + Acetyl-CoA (R13471, EC 2.3.1.16). Catalysed by acetyl-CoA acyltransferase: B1L02_00045, fadI.

The pathway described above: Steroid degradation - Pseudoalteromonas piscicida
KEGG pathway ppis00984
Class: Metabolism > Xenobiotics biodegradation and metabolism
